A KEGG organism pathway
Organism: Xanthomonas cannabis DAR41331
Projected from a reference pathway through KEGG orthologs, so not all of it need apply to this organism.
Only part of this genome's gene assignments is listed here.

## Reactions
* Coniferyl alcohol <=> Guaiacyl lignin (R02596, EC 1.11.1.21). Catalysed by catalase-peroxidase: katG (RZV17_06495).
* Sinapyl alcohol <=> Syringyl lignin (R03919, EC 1.11.1.21). Catalysed by catalase-peroxidase: katG.
* 5-Hydroxyconiferyl alcohol <=> 5-Hydroxy-guaiacyl lignin (R07443, EC 1.11.1.21). Catalysed by catalase-peroxidase: katG.
* 4-Coumaryl alcohol <=> p-Hydroxyphenyl lignin (R04007, EC 1.11.1.21). Catalysed by catalase-peroxidase: katG.

The pathway described above: Phenylpropanoid biosynthesis - Xanthomonas cannabis DAR41331
KEGG pathway xcd00940
Class: Metabolism > Biosynthesis of other secondary metabolites
